# Hedgehog signaling pathway - fly - Zeus faber (John dory)
KEGG pathway zfa04341
Organism: Zeus faber (John dory) (Eukaryotes > Animals > Fishes > Zeiformes)
Derived from the reference map by orthology, which does not show that the pathway is active here.
Only part of this genome's gene assignments is listed here.
Class: Environmental Information Processing > Signal transduction

[Interactions and regulation (reference wiring, genes placed by orthology)]
* ptch1 inhibits smo.
* prkacab group (prkacab, prkacaa, prkacba, LOC307237946) activates smo by phosphorylation.

[Genes]
* skp1 (307240614): S-phase kinase-associated protein 1 [K03094]
* LOC307237950 (307237950): cullin 1 [K03347]
* LOC307244708 (307244708): cullin 1 [K03347]
* LOC307235484 (307235484): F-box and WD-40 domain protein 1/11 [K03362]
* rbx1 (307237008): E3 ubiquitin-protein ligase RBX1 [K03868; EC 2.3.2.32]
* cul3b (307235132): cullin 3 [K03869]
* LOC307238142 (307238142): cullin 3 [K03869]
* prkacab (307229689): protein kinase A [K04345; EC 2.7.11.11]
* prkacaa (307237533): protein kinase A [K04345; EC 2.7.11.11]
* LOC307237946 (307237946): protein kinase A [K04345; EC 2.7.11.11]
* prkacba (307240076): protein kinase A [K04345; EC 2.7.11.11]
* bmp4 (307239137): bone morphogenetic protein 4 [K04662]
* ptch1 (307233132): patched 1 [K06225]
* smo (307246318): smoothened [K06226]
* sufu (307242699): suppressor of fused [K06229]
